Type II secretion/Type IV pili in Thermovibrio ammonificans HB-1

Genome GCF_000185805.1 (Aquificota); 18 of 27 orthologous groups present.

- FimT, Type IV pilus assembly protein FimT or FimU (COG4970): THEAM_RS05750 (WP_013537896.1, 148 aa)
- GspC, Type II secretion system/type IV pili GspC/PulC/PilP protein, contains PDZ domain (COG3031): THEAM_RS04515 (WP_013537648.1, 274 aa)
- GspD, Type II/type III secretion systems/type IV pilus secretin GspD/PulD/PilQ/YscC/InvG/EscC/HrcC,GspD/ SctC family (COG1450): THEAM_RS04520 (WP_013537649.1, 638 aa), THEAM_RS09120 (WP_013524950.1, 570 aa)
- GspE, Type II secretion system/type IV pilus assembly ATPase GspE/PulE/PilB (COG2804): THEAM_RS02620 (WP_013537269.1, 568 aa), THEAM_RS04525 (WP_013537650.1, 533 aa), THEAM_RS09195 (WP_013524964.1, 528 aa)
- GspF, Type II secretion system/type IV pilus membrane platform protein GspF/PulF/PilC (COG1459): THEAM_RS04530 (WP_013537651.1, 403 aa), THEAM_RS04985 (WP_013537744.1, 404 aa), THEAM_RS09175 (WP_013524960.1, 351 aa)
- GspL, Type II secretion system/type IV pilus alignment protein GspL/PulL/PilM (COG4972): THEAM_RS04535 (WP_013537652.1, 348 aa)
- GspM, Type II secretion system/type IV pilus alignment protein GspM/PulM/PilN (COG3166): THEAM_RS04540 (WP_013537653.1, 187 aa), THEAM_RS07645 (WP_013538262.1, 412 aa)
- GspO, Type II secretion system/type IV prepilin peptidase GspO/PulO/PilD (COG1989): THEAM_RS02755 (WP_013537296.1, 255 aa)
- GspO, Type II secretion system/type IV prepilin peptidase GspO/PulO/PilD (COG2165): THEAM_RS02000 (WP_013537147.1, 108 aa), THEAM_RS05515 (WP_013537851.1, 142 aa), THEAM_RS09185 (WP_013524962.1, 348 aa), THEAM_RS09190 (WP_013524963.1, 176 aa), THEAM_RS09525 (WP_013524961.1, 173 aa)
- ComE, Type II secretion system/DNA uptake membrane channel ComE/HofQ (COG4796): THEAM_RS04555 (WP_013537656.1, 663 aa)
- PulJ, Type II secretion system protein PulJ/XcpW (COG4795): THEAM_RS01995 (WP_013537146.1, 186 aa)
- PilO, Type II secretion system/type IV pilus alignment protein PilO (COG3167): THEAM_RS04545 (WP_013537654.1, 202 aa)
- PilE, Type IV pilus minor pilin/pseudopilin PilE (COG4968): THEAM_RS06805 (WP_013538100.1, 178 aa), THEAM_RS09820 (WP_013538101.1, 192 aa)
- PilF, Type IV pilus assembly pilotin PilF, contains TPR repeats (COG3063): THEAM_RS04095 (WP_013537564.1, 1004 aa), THEAM_RS06870 (WP_013538112.1, 265 aa)
- PilT, Type IV pilus retraction ATPase PilT/PilU (COG2805): THEAM_RS04980 (WP_013537743.1, 360 aa), THEAM_RS08555 (WP_013538420.1, 365 aa), THEAM_RS09170 (WP_013524959.1, 404 aa)
- PilV, Type IV pilus minor pilin/pseudopilin PilV (COG4967): THEAM_RS05745 (WP_013537895.1, 147 aa)
- PilW, Type IV pilus minor pilin/pseudopilin PilW (COG4966): THEAM_RS05740 (WP_013537894.1, 319 aa)
- PilY1, Type IV pilus tip-associated adhesin PilY1 (COG3419): THEAM_RS05755 (WP_013537897.1, 1225 aa)
Not found in this genome: EpsS (COG6003), GspN (COG6001), GspS (COG6002), FimV (COG3170), PilA (COG4969), PilJ (COG6004), PilX (COG4726), PilX2 (COG6006), PilY2 (COG6005)
